# RNA biosynthesis > RNA polymerase II-dependent transcription > transcription co-activation > MEDIATOR complex > head module > component MED22

Organism: Oryza sativa ssp. indica
Source: MapMan bin assignment (PLAZA 5.0)

Genes assigned to this bin (2):
- OsR498G0100113600.01
- OsR498G0816321400.01

Identifier: 15.3.4.4.1.8
Parent bin: RNA biosynthesis > RNA polymerase II-dependent transcription > transcription co-activation > MEDIATOR complex > head module
